Pathway: Viral life cycle - HIV-1 - Alkalitalea saponilacus
KEGG pathway asx03250
Organism: Alkalitalea saponilacus (Prokaryotes > Bacteria > Bacteroidota > Alkalitalea)
Projected from a reference pathway through KEGG orthologs, so not all of it need apply to this organism.
Only part of this genome's gene assignments is listed here.
Class: Genetic Information Processing > Information processing in viruses

Genes:
  CDL62_05800: peptidylprolyl isomerase [K03767; EC 5.2.1.8]
